Organism: Mesoflavibacter profundi YC1039, genome GCF_014764305.1 (Bacteroidota); 21 of 21 orthologous groups of one pathway present.

- RpsA, Ribosomal protein S1 (COG0539): IFB02_RS11905 (WP_106688563.1, 610 aa)
- RpsB, Ribosomal protein S2 (COG0052): IFB02_RS07320 (WP_106687391.1, 256 aa)
- RpsC, Ribosomal protein S3 (COG0092): IFB02_RS08760 (WP_106687664.1, 239 aa)
- RpsD, Ribosomal protein S4 or related protein (COG0522): IFB02_RS08855 (WP_106687648.1, 201 aa)
- RpsE, Ribosomal protein S5 (COG0098): IFB02_RS08815 (WP_106687654.1, 174 aa)
- RpsF, Ribosomal protein S6 (COG0360): IFB02_RS00270 (WP_106689020.1, 112 aa)
- RpsG, Ribosomal protein S7 (COG0049): IFB02_RS08715 (WP_106687671.1, 158 aa)
- RpsH, Ribosomal protein S8 (COG0096): IFB02_RS08800 (WP_106687657.1, 132 aa)
- RpsI, Ribosomal protein S9 (COG0103): IFB02_RS07325 (WP_106687390.1, 128 aa)
- RpsJ, Ribosomal protein S10 (COG0051): IFB02_RS08725 (WP_007650482.1, 101 aa)
- RpsK, Ribosomal protein S11 (COG0100): IFB02_RS08850 (WP_106687649.1, 130 aa)
- RpsL, Ribosomal protein S12 (COG0048): IFB02_RS08710 (WP_008269190.1, 124 aa)
- RpsM, Ribosomal protein S13 (COG0099): IFB02_RS08845 (WP_106687650.1, 123 aa)
- RpsN, Ribosomal protein S14 (COG0199): IFB02_RS08795 (WP_106687658.1, 89 aa)
- RpsO, Ribosomal protein S15P/S13E (COG0184): IFB02_RS03380 (WP_106686917.1, 89 aa)
- RpsP, Ribosomal protein S16 (COG0228): IFB02_RS04095 (WP_106686791.1, 166 aa)
- RpsQ, Ribosomal protein S17 (COG0186): IFB02_RS08775 (WP_027880204.1, 85 aa)
- RpsR, Ribosomal protein S18 (COG0238): IFB02_RS00265 (WP_027878687.1, 98 aa)
- RpsS, Ribosomal protein S19 (COG0185): IFB02_RS08750 (WP_013869040.1, 92 aa)
- RpsT, Ribosomal protein S20 (COG0268): IFB02_RS09090 (WP_106687066.1, 83 aa)
- RpsU, Ribosomal protein S21 (COG0828): IFB02_RS07725 (WP_106687847.1, 64 aa)

Pathway or system: Ribosome 30S subunit.
